Organism: Pseudoxanthomonas wuyuanensis. Proteins placed by automatic annotation (unreviewed entries).

Member: S-methyl-5'-thioinosine phosphorylase (EC 2.4.2.44). Genes: SAMN06296416_101115 (A0A286CVN6)
  S-methyl-5'-thioinosine + phosphate = 5-(methylsulfanyl)-alpha-D-ribose 1-phosphate + hypoxanthine [RHEA:30643]

Pathway: purine nucleoside salvage (purine metabolism) in Pseudoxanthomonas wuyuanensis.
